UMP biosynthesis via de novo pathway in Roseicyclus mahoneyensis

Class: Pyrimidine metabolism. Proteins placed by automatic annotation (unreviewed entries).

Sub-pathway: (S)-dihydroorotate from bicarbonate
Step 1 of 3: carbamoyl-phosphate synthase (glutamine-hydrolyzing) (EC 6.3.5.5); glutaminase (EC 3.5.1.2). Genes: carA (C7455_103378, A0A316GKL2)
  hydrogencarbonate + L-glutamine + 2 ATP + H2O = carbamoyl phosphate + L-glutamate + 2 ADP + phosphate + 2 H(+) [RHEA:18633]
  L-glutamine + H2O = L-glutamate + NH4(+) [RHEA:15889]
Step 1 of 3: carbamoyl-phosphate synthase (glutamine-hydrolyzing) (EC 6.3.5.5); carbamoyl-phosphate synthase (ammonia) (EC 6.3.4.16). Genes: carB (C7455_103169, A0A316GM23)
  hydrogencarbonate + L-glutamine + 2 ATP + H2O = carbamoyl phosphate + L-glutamate + 2 ADP + phosphate + 2 H(+) [RHEA:18633]
  hydrogencarbonate + NH4(+) + 2 ATP = carbamoyl phosphate + 2 ADP + phosphate + 2 H(+) [RHEA:18029]
Step 2 of 3: aspartate carbamoyltransferase (EC 2.1.3.2). Genes: pyrB (C7455_106170, A0A316GIR5)
  carbamoyl phosphate + L-aspartate = N-carbamoyl-L-aspartate + phosphate + H(+) [RHEA:20013]
Step 3 of 3: dihydroorotase (EC 3.5.2.3). Genes: pyrC (C7455_101920, A0A316GR41)
  (S)-dihydroorotate + H2O = N-carbamoyl-L-aspartate + H(+) [RHEA:24296]

Sub-pathway: orotate from (S)-dihydroorotate (quinone route)
Step 1 of 1: dihydroorotate dehydrogenase (quinone) (EC 1.3.5.2). Genes: C7455_1146 (A0A316G969)
  (S)-dihydroorotate + a quinone = orotate + a quinol [RHEA:30187]

Sub-pathway: UMP from orotate
Step 1 of 2: orotate phosphoribosyltransferase (EC 2.4.2.10). Genes: pyrE (C7455_101921, A0A316GS35)
  orotidine 5'-phosphate + diphosphate = orotate + 5-phospho-alpha-D-ribose 1-diphosphate [RHEA:10380]
Step 2 of 2: orotidine-5'-phosphate decarboxylase (EC 4.1.1.23). Genes: C7455_1068 (A0A316GXB1)
  orotidine 5'-phosphate + H(+) = UMP + CO2 [RHEA:11596]
